Klebsiella pneumoniae INF278

Carbohydrate-active enzymes of this genome, by CAZy family (locus or protein name [GenBank protein]).
Taxonomy ID: 573
Lineage: cellular organisms; Bacteria; Pseudomonadati; Pseudomonadota; Gammaproteobacteria; Enterobacterales; Enterobacteriaceae; Klebsiella; complex; Klebsiella pneumoniae
Glycoside Hydrolases (GH) in 66 proteins; GlycosylTransferases (GT) in 41 proteins; Polysaccharide Lyases (PL) in 1 proteins; Carbohydrate Esterases (CE) in 5 proteins; Carbohydrate-Binding Modules (CBM) in 13 proteins

GH1
  CTI68_04240 [ATR67541.1]
  CTI68_06705 [ATR67993.1]
  CTI68_05525 [ATR67784.1]
  CTI68_05615 [ATR67801.1]
  CTI68_04655 [ATR67618.1]
  CTI68_12015 [ATR68988.1]
  CTI68_17910 [ATR70048.1]
  CTI68_15695 [ATR69640.1]
GH2
  CTI68_10085 (LacZ) [ATR68625.1]
GH3
  CTI68_16325 [ATR69759.1]
  CTI68_15655 [ATR69632.1]
GH4
  CTI68_08035 [ATR68240.1]
  CTI68_00105 [ATR66776.1]
  CTI68_10530 [ATR68708.1]
  CTI68_08560 [ATR68334.1]
  CTI68_00490 [ATR66846.1]
  CTI68_24380 [ATR71211.1]
  CTI68_23655 [ATR71772.1]
GH5+CBM35
  CTI68_05520 [ATR67783.1]
GH8
  CTI68_01170 [ATR66969.1]
GH13
  CTI68_11345 [ATR68861.1]
  CTI68_00905 [ATR66922.1]
  CTI68_23645 (TreC) [ATR71077.1]
  CTI68_14505 [ATR69430.1]
GH18
  CTI68_15860 [ATR69671.1]
GH23
  CTI68_06410 [ATR67937.1]
  CTI68_03895 [ATR67474.1]
  CTI68_08865 [ATR68393.1]
  CTI68_24710 [ATR71272.1]
  CTI68_22575 [ATR71761.1]
  CTI68_13875 [ATR69315.1]
GH23+CBM50+CBM50
  CTI68_21280 [ATR70660.1]
GH24
  CTI68_08770 [ATR68375.1]
  CTI68_17615 [ATR69993.1]
GH31
  CTI68_00480 [ATR66844.1]
  CTI68_17880 [ATR70043.1]
GH32
  CTI68_19730 [ATR70373.1]
  CTI68_04595 [ATR71612.1]
GH33
  CTI68_10200 [ATR68646.1]
GH36
  CTI68_25995 [ATR71497.1]
GH37
  CTI68_01280 (TreF) [ATR66989.1]
  CTI68_13865 (TreA) [ATR69313.1]
GH42
  CTI68_20180 [ATR70454.1]
GH43
  CTI68_15345 [ATR69578.1]
  CTI68_21870 [ATR70763.1]
GH43+CBM91
  CTI68_03770 [ATR67454.1]
  CTI68_23280 [ATR71013.1]
GH53
  CTI68_20185 [ATR70455.1]
GH77
  CTI68_01730 [ATR67074.1]
GH78
  CTI68_11615 [ATR68913.1]
  CTI68_11270 [ATR68846.1]
GH102
  CTI68_05025 [ATR67688.1]
GH103
  CTI68_05700 [ATR67818.1]
GH105
  CTI68_14335 [ATR69400.1]
GH186
  CTI68_16540 (MdoG) [ATR69800.1]
  CTI68_11925 (MdoD) [ATR68970.1]
GHnc
  CTI68_00915 [ATR66923.1]
  CTI68_14860 [ATR69494.1]
  CTI68_27665 [ATR71994.1]
  CTI68_28390 [ATR72125.1]
  CTI68_16370 [ATR71702.1]
GT2
  CTI68_00775 [ATR66896.1]
  CTI68_00710 [ATR66886.1]
  CTI68_01200 (BcsA) [ATR66975.1]
  CTI68_01150 (BcsA) [ATR66965.1]
  CTI68_01395 [ATR67010.1]
  CTI68_00700 [ATR66884.1]
  CTI68_15365 [ATR69582.1]
  CTI68_16535 [ATR69799.1]
  CTI68_15370 [ATR69583.1]
  CTI68_24325 (PgaC) [ATR71201.1]
  CTI68_15360 [ATR69581.1]
GT4
  CTI68_00715 [ATR66887.1]
  CTI68_00720 [ATR66888.1]
  CTI68_15280 [ATR69568.1]
  CTI68_15375 [ATR69584.1]
GT5
  CTI68_01660 [ATR67061.1]
GT9
  CTI68_00725 (RfaQ) [ATR66889.1]
  CTI68_00750 [ATR66891.1]
  CTI68_00755 [ATR66892.1]
  CTI68_00735 (fragment) [ATR71588.1]
  CTI68_15970 [ATR69693.1]
GT14
  CTI68_15325 [ATR69575.1]
GT19
  CTI68_21435 [ATR70681.1]
GT20
  CTI68_14350 [ATR69403.1]
GT26
  CTI68_25505 [ATR71410.1]
GT28
  CTI68_21970 (MurG) [ATR70783.1]
GT30
  CTI68_00705 [ATR66885.1]
GT35
  CTI68_01665 [ATR67062.1]
  CTI68_01725 [ATR67073.1]
GT51
  CTI68_06580 [ATR67968.1]
  CTI68_01825 [ATR67091.1]
  CTI68_02725 [ATR67257.1]
  CTI68_21595 (MrcB) [ATR70711.1]
GT56
  CTI68_25515 [ATR71412.1]
GT83
  CTI68_01410 [ATR67013.1]
GT119
  CTI68_21975 [ATR70784.1]
  CTI68_18860 [ATR70210.1]
GT120
  CTI68_25510 [ATR71411.1]
GT121
  CTI68_00740 [ATR71589.1]
GT124
  CTI68_15355 [ATR69580.1]
GT137
  CTI68_15275 [ATR69567.1]
PL22
  CTI68_04570 [ATR67602.1]
CE4
  CTI68_11055 [ATR68805.1]
CE4+GH153
  CTI68_24320 (PgaB) [ATR71776.1]
CE8
  CTI68_18230 [ATR70110.1]
CE9
  CTI68_18690 [ATR70185.1]
CE11
  CTI68_21940 (LpxC) [ATR70777.1]
CBM34+GH13
  CTI68_20630 [ATR70541.1]
CBM41+CBM48+GH13
  CTI68_21615 [ATR70714.1]
CBM48+GH13
  CTI68_01650 [ATR67059.1]
  CTI68_01645 [ATR67058.1]
CBM50
  CTI68_10715 [ATR68742.1]
  CTI68_05345 [ATR67749.1]
  CTI68_04315 [ATR67556.1]
  CTI68_14245 [ATR69382.1]